Tetrahydrofolate interconversion in Brachyspira hyodysenteriae WA1

Class: One-carbon metabolism. Proteins placed by automatic annotation (unreviewed entries).

Member: glycine hydroxymethyltransferase (EC 2.1.2.1). Genes: glyA (BHWA1_02380, A0A3B6VHS9)
  (6R)-5,10-methylene-5,6,7,8-tetrahydrofolate + glycine + H2O = (6S)-5,6,7,8-tetrahydrofolate + L-serine [RHEA:15481]
Member: methylenetetrahydrofolate reductase (NADH) (EC 1.5.1.54); methylenetetrahydrofolate reductase [NAD(P)H] (EC 1.5.1.20). Genes: metF (BHWA1_00466, A0A3B6V8D3)
  (6S)-5-methyl-5,6,7,8-tetrahydrofolate + NAD(+) = (6R)-5,10-methylene-5,6,7,8-tetrahydrofolate + NADH + H(+) [RHEA:19821]
